L-tryptophan biosynthesis in Anaerovibrio slackiae

Class: Amino-acid biosynthesis. Proteins placed by automatic annotation (unreviewed entries).

Sub-pathway: L-tryptophan from chorismate
Step 1 of 5: anthranilate synthase (EC 4.1.3.27). Genes: trpE (FYJ84_01365, A0A6I2UFU2)
  chorismate + L-glutamine = anthranilate + pyruvate + L-glutamate + H(+) [RHEA:21732]
Step 2 of 5: anthranilate phosphoribosyltransferase (EC 2.4.2.18). Genes: trpD (FYJ84_01390, A0A6I2UEP8)
  N-(5-phospho-beta-D-ribosyl)anthranilate + diphosphate = 5-phospho-alpha-D-ribose 1-diphosphate + anthranilate [RHEA:11768]
Step 3 of 5: phosphoribosylanthranilate isomerase (EC 5.3.1.24). Genes: trpF (FYJ84_01385, A0A6I2UD82)
  N-(5-phospho-beta-D-ribosyl)anthranilate = 1-(2-carboxyphenylamino)-1-deoxy-D-ribulose 5-phosphate [RHEA:21540]
Step 4 of 5: indole-3-glycerol-phosphate synthase (EC 4.1.1.48). Genes: trpC (FYJ84_01380, A0A6I2UD27)
  1-(2-carboxyphenylamino)-1-deoxy-D-ribulose 5-phosphate + H(+) = (1S,2R)-1-C-(indol-3-yl)glycerol 3-phosphate + CO2 + H2O [RHEA:23476]
Step 5 of 5: tryptophan synthase (EC 4.2.1.20). Genes: trpB (FYJ84_01375, A0A6I2U893), trpA (FYJ84_01370, A0A6I2UA85)
  (1S,2R)-1-C-(indol-3-yl)glycerol 3-phosphate + L-serine = D-glyceraldehyde 3-phosphate + L-tryptophan + H2O [RHEA:10532]
